Pathway: Salivary secretion - Camelus bactrianus (Bactrian camel)
KEGG pathway cbai04970
Organism: Camelus bactrianus (Bactrian camel) (Eukaryotes > Animals > Mammals > Artiodactyla)
Genes are placed on KEGG's reference pathway by orthology. The organism may not use every step.
Class: Organismal Systems > Digestive system

Saliva has manifold functions in maintaining the integrity of the oral tissues, in protecting teeth from caries, in the tasting and ingestion of food, in speech and in the tolerance of tenures, for example. Salivary secretion occurs in response to stimulation by neurotransmitters released from autonomic nerve endings. There are two secretory pathways: protein exocytosis and fluid secretion. Sympathetic stimulation leads to the activation of adenylate cyclase and accumulation of intracellular cAMP. The elevation of cAMP causes the secretion of proteins such as amylase and mucin. In contrast, parasympathetic stimulation activates phospholipase C and causes the elevation of intracellular Ca2+, which leads to fluid secretion; that is, water and ion transport. Ca2+ also induces amylase secretion, but the amount is smaller than that induced by cAMP.

## Interactions and regulation (reference wiring, genes placed by orthology)
* Key: -> activation, -| inhibition, => induced expression, =| repressed expression, --- binding, -+- dissociation, ..> indirect effect, -/- lost interaction, ... state change.
* L-Noradrenaline -> ADRB1/ADRB2/ADRB3; ADRA1A/ADRA1B/ADRA1D
* ADRB1/ADRB2/ADRB3 -> GNAS/105071802 [GNAS]
* GNAS/105071802 [GNAS] -> ADCY1 group (ADCY1, ADCY2, ADCY3, ADCY4, ADCY5, ADCY6, ADCY7, ADCY8, ADCY9)
* ADCY1 group -> 3',5'-Cyclic AMP
* 3',5'-Cyclic AMP -> PRKACA/PRKACB
* PRKACA/PRKACB ..> VAMP2
* ADRA1A/ADRA1B/ADRA1D -> GNAQ
* GNAQ -> PLCB3 group (PLCB3, PLCB2, PLCB4, PLCB1)
* PLCB3 group -> Diacylglycerol; D-myo-Inositol 1,4,5-trisphosphate
* Diacylglycerol -> PRKCA/PRKCB/PRKCG
* D-myo-Inositol 1,4,5-trisphosphate -> ITPR1/ITPR2/ITPR3
* Acetylcholine -> CHRM3
* CHRM3 -> GNAQ
* Calcium cation -> CALM3 group (CALM3, CALML4, CALML6, CALM2, CALM1, 105074723 [CALM])
* Calcium cation ..> KCNN4; KCNMA1; BEST2; AQP5
* CALM3 group -> NOS1
* NOS1 -> Nitric oxide
* Nitric oxide -> GUCY1A2 group (GUCY1A2, GUCY1A1, GUCY1B1, 105066302 [GUCY1B])
* GUCY1A2 group -> 3',5'-Cyclic GMP
* 3',5'-Cyclic GMP -> PRKG1/PRKG2
* PRKG1/PRKG2 -> CD38/BST1
* CD38/BST1 -> Cyclic ADP-ribose
* Cyclic ADP-ribose -> RYR3
* AQP5 ... AQP5

## Genes
* 105065368: pancreatic alpha-amylase [K01176; EC 3.2.1.1]
* CD38 (105083239): ADP-ribosyl cyclase/cyclic ADP-ribose hydrolase 1 [K01242; EC 3.2.2.6, 2.4.99.20]
* ATP1A3 (105062463): sodium/potassium-transporting ATPase subunit alpha-3 isoform X1 [K01539; EC 7.2.2.13]
* 105069515: sodium/potassium-transporting ATPase subunit alpha-2 isoform X1 [K01539; EC 7.2.2.13]
* 105069516: sodium/potassium-transporting ATPase subunit alpha-4 [K01539; EC 7.2.2.13]
* ATP1A1 (105079466): sodium/potassium-transporting ATPase subunit alpha-1 [K01539; EC 7.2.2.13]
* ATP1B3 (105066824): sodium/potassium-transporting ATPase subunit beta-3 [K01540]
* ATP1B1 (105068071): sodium/potassium-transporting ATPase subunit beta-1 [K01540]
* ATP1B4 (105075952): protein ATP1B4 isoform X1 [K01540]
* ATP1B2 (105077514): sodium/potassium-transporting ATPase subunit beta-2 [K01540]
* CALM3 (105062547): calmodulin [K02183]
* CALML4 (105069522): calmodulin-like protein 4 [K02183]
* CALML6 (105071194): LOW QUALITY PROTEIN: calmodulin-like protein 6 [K02183]
* 105074723: calmodulin-like [K02183]
* CALM2 (105079032): calmodulin [K02183]
* CALM1 (105079857): calmodulin [K02183]
* PRKCA (105063941): protein kinase C alpha type [K02677; EC 2.7.11.13]
* CHRM3 (105075650): muscarinic acetylcholine receptor M3 [K04131]
* ADRA1A (105063808): alpha-1A adrenergic receptor isoform X1 [K04135]
* ADRA1B (105065254): alpha-1B adrenergic receptor [K04136]
* ADRA1D (105083064): alpha-1D adrenergic receptor [K04137]
* ADRB1 (105080806): beta-1 adrenergic receptor [K04141]
* ADRB2 (105069859): beta-2 adrenergic receptor [K04142]
* ADRB3 (105062186): beta-3 adrenergic receptor [K04143]
* PRKACA (105068302): cAMP-dependent protein kinase catalytic subunit alpha isoform X1 [K04345; EC 2.7.11.11]
* PRKACB (105075498): cAMP-dependent protein kinase catalytic subunit beta isoform X1 [K04345; EC 2.7.11.11]
* 105071802: guanine nucleotide-binding protein G(s) subunit alpha [K04632]
* GNAS (105071803): neuroendocrine secretory protein 55 [K04632]
* GNAQ (105067298): guanine nucleotide-binding protein G(q) subunit alpha [K04634]
* KCNMA1 (105075342): calcium-activated potassium channel subunit alpha-1 isoform X1 [K04936]
* KCNN4 (105062484): intermediate conductance calcium-activated potassium channel protein 4 [K04945]
* ITPR1 (105074761): LOW QUALITY PROTEIN: inositol 1,4,5-trisphosphate receptor type 1 [K04958]
* ITPR2 (105062304): inositol 1,4,5-trisphosphate receptor type 2 isoform X1 [K04959]
* ITPR3 (105064212): inositol 1,4,5-trisphosphate receptor type 3 [K04960]
* RYR3 (105076866): ryanodine receptor 3 [K04963]
* TRPV6 (105070486): transient receptor potential cation channel subfamily V member 6 [K04975]
* SLC9A1 (105063448): sodium/hydrogen exchanger 1 [K05742]
* ATP2B1 (105067005): plasma membrane calcium-transporting ATPase 1 [K05850; EC 7.2.2.10]
* ATP2B2 (105067459): plasma membrane calcium-transporting ATPase 2 [K05850; EC 7.2.2.10]
* ATP2B4 (105074573): plasma membrane calcium-transporting ATPase 4 [K05850; EC 7.2.2.10]
* ATP2B3 (105076090): LOW QUALITY PROTEIN: plasma membrane calcium-transporting ATPase 3 [K05850; EC 7.2.2.10]
* PLCB3 (105070632): 1-phosphatidylinositol 4,5-bisphosphate phosphodiesterase beta-3 [K05858; EC 3.1.4.11]
* PLCB2 (105077045): 1-phosphatidylinositol 4,5-bisphosphate phosphodiesterase beta-2 [K05858; EC 3.1.4.11]
* PLCB4 (105082996): 1-phosphatidylinositol 4,5-bisphosphate phosphodiesterase beta-4 [K05858; EC 3.1.4.11]
* PLCB1 (105082997): 1-phosphatidylinositol 4,5-bisphosphate phosphodiesterase beta-1 isoform X1 [K05858; EC 3.1.4.11]
* PRKG1 (105081869): cGMP-dependent protein kinase 1 isoform X1 [K07376; EC 2.7.11.12]
* ADCY1 (105080525): adenylate cyclase type 1 [K08041; EC 4.6.1.1]
* ADCY2 (105081234): adenylate cyclase type 2 [K08042; EC 4.6.1.1]
* ADCY3 (105063873): adenylate cyclase type 3 isoform X1 [K08043; EC 4.6.1.1]
* ADCY4 (105068818): adenylate cyclase type 4 [K08044; EC 4.6.1.1]
* ADCY5 (105081635): adenylate cyclase type 5 [K08045; EC 4.6.1.1]
* ADCY6 (105076187): adenylate cyclase type 6 [K08046; EC 4.6.1.1]
* ADCY7 (105074271): adenylate cyclase type 7 isoform X1 [K08047; EC 4.6.1.1]
* ADCY8 (105082946): adenylate cyclase type 8 [K08048; EC 4.6.1.1]
* ADCY9 (105064797): adenylate cyclase type 9 [K08049; EC 4.6.1.1]
* AQP5 (105076352): aquaporin-5 [K09867]
* SLC12A2 (105082082): solute carrier family 12 member 2 [K10951]
* GUCY1A2 (105067608): guanylate cyclase soluble subunit alpha-2 [K12318; EC 4.6.1.2]
* GUCY1A1 (105069394): guanylate cyclase soluble subunit alpha-3 [K12318; EC 4.6.1.2]
* 105066302: guanylate cyclase soluble subunit beta-2-like [K12319; EC 4.6.1.2]
* GUCY1B1 (105069370): guanylate cyclase soluble subunit beta-1 [K12319; EC 4.6.1.2]
* LPO (105065871): lactoperoxidase isoform X1 [K12550; EC 1.11.1.7]
* NOS1 (105075702): nitric oxide synthase, brain [K13240; EC 1.14.13.39]
* VAMP2 (105077532): vesicle-associated membrane protein 2 [K13504]
* SLC4A2 (105067014): anion exchange protein 2 [K13855]
* BEST2 (105068336): bestrophin-2 [K13879]
* 105083181: cystatin-C [K13899]
* MUC5B (105070451): mucin-5B-like [K13908]
* MUC5AC (105070452): mucin-5AC [K13908]
* MUC7 (105080434): mucin-7 [K13909]
* 105076881: lysozyme C [K13915; EC 3.2.1.17]
* 105076890: lysozyme C-like [K13915; EC 3.2.1.17]
* 105080298: antibacterial peptide PMAP-23-like [K13916]
* 105080318: protegrin-2-like [K13916]
* BST1 (105083238): ADP-ribosyl cyclase/cyclic ADP-ribose hydrolase 2 isoform X1 [K18152; EC 3.2.2.6, 2.4.99.20]
* PRKG2 (105084003): cGMP-dependent protein kinase 2 [K19477; EC 2.7.11.12]
* PRKCB (105073669): LOW QUALITY PROTEIN: protein kinase C beta type [K19662; EC 2.7.11.13]
* PRKCG (105074322): protein kinase C gamma type [K19663; EC 2.7.11.13]
